A KEGG organism pathway
Organism: Polynucleobacter sp. SHI2 (Prokaryotes > Bacteria > Betaproteobacteria > Polynucleobacter)
Projected from a reference pathway through KEGG orthologs, so not all of it need apply to this organism.

Interactions and regulation (reference wiring, genes placed by orthology)
PSHI2_20460 [MMAB] activates Cob(II)alamin by binding.
Cobamide coenzyme activates PSHI2_11480 [MUT].

Genes
metH1 (PSHI2_22760): (GenBank) methionine synthase [K00548; EC 2.1.1.13]
metH2 (PSHI2_22770): (GenBank) 5-methyltetrahydrofolate--homocysteine methyltransferase [K00548; EC 2.1.1.13]
PSHI2_20460: ATP:cob(I)alamin adenosyltransferase [K00798; EC 2.5.1.17]
PSHI2_11480: methylmalonyl-CoA mutase [K01847; EC 5.4.99.2]

Name of this pathway: Cobalamin transport and metabolism - Polynucleobacter sp. SHI2
KEGG pathway poly04980
Class: Organismal Systems > Digestive system
